eciYali_batch (ecModels, model): Butanoate metabolism
Organism: Yarrowia lipolytica CLIB122
13 reactions and 7 genes.

- 2-oxobutanoate + H+ + pyruvate -> pmet_y000016 in the mitochondrion. 2-aceto-2-hydroxybutanoate synthase (arm), encoded by YALI0C00253g or (YALI0C09636g and YALI0C00253g).
- pmet_y000016 [mitochondrion] + 1.7253e-05 prot_Q6CDI5 [cytoplasm] -> (S)-2-acetyl-2-hydroxybutanoate [mitochondrion] + CO2 [mitochondrion]. 2-aceto-2-hydroxybutanoate synthase (No1), encoded by YALI0C00253g.
- pmet_y000016 [mitochondrion] + 1.7253e-05 prot_Q6CDI5 [cytoplasm] + 1.7253e-05 prot_Q6CCG2 [cytoplasm] -> (S)-2-acetyl-2-hydroxybutanoate [mitochondrion] + CO2 [mitochondrion]. 2-aceto-2-hydroxybutanoate synthase (No2), encoded by YALI0C09636g and YALI0C00253g.
- H+ + 2 pyruvate -> pmet_y000097 in the mitochondrion. acetolactate synthase (arm), encoded by YALI0C00253g or (YALI0C09636g and YALI0C00253g).
- 3.4507e-05 prot_Q6CDI5 [cytoplasm] + pmet_y000097 [mitochondrion] -> 2-acetyllactic acid [mitochondrion] + CO2 [mitochondrion]. acetolactate synthase (No1), encoded by YALI0C00253g.
- 3.4507e-05 prot_Q6CDI5 [cytoplasm] + 3.4507e-05 prot_Q6CCG2 [cytoplasm] + pmet_y000097 [mitochondrion] -> 2-acetyllactic acid [mitochondrion] + CO2 [mitochondrion]. acetolactate synthase (No2), encoded by YALI0C09636g and YALI0C00253g.
- 2 acetyl-CoA + 3.0864e-07 prot_Q6L8K7 -> acetoacetyl-CoA + CoA in the cytoplasm. acetyl-CoA C-acetyltransferase (No1), encoded by YALI0E11099g.
- acetoacetyl-CoA + acetyl-CoA + H2O + 0.00066934 prot_Q6BZW0 -> 3-hydroxy-3-methylglutaryl-CoA + CoA + H+ in the cytoplasm. hydroxymethylglutaryl CoA synthase (No1), encoded by YALI0F30481g.
- 2 acetyl-CoA [mitochondrion] + 3.0864e-07 prot_Q6L8K7 [cytoplasm] -> acetoacetyl-CoA [mitochondrion] + CoA [mitochondrion]. acetyl-CoA C-acetyltransferase (No1), encoded by YALI0E11099g.
- acetoacetyl-CoA [mitochondrion] + acetyl-CoA [mitochondrion] + H2O [mitochondrion] + 0.00066934 prot_Q6BZW0 [cytoplasm] -> 3-hydroxy-3-methylglutaryl-CoA [mitochondrion] + CoA [mitochondrion] + H+ [mitochondrion]. hydroxymethylglutaryl CoA synthase (No1), encoded by YALI0F30481g.
- 2-oxoglutarate + gamma-aminobutyrate + 1.8038e-05 prot_Q6C5G6 -> L-glutamate + succinic semialdehyde in the cytoplasm. 4-aminobutyrate transaminase (No1), encoded by YALI0E18238g.
- H+ + L-glutamate + 4.6874e-06 prot_Q6C2F2 -> CO2 + gamma-aminobutyrate in the cytoplasm. glutamate decarboxylase (No1), encoded by YALI0F08415g.
- H2O + NADP(+) + succinic semialdehyde + 1.2291e-05 prot_Q6C0B4 -> 2 H+ + NADPH + succinate in the cytoplasm. succinate-semialdehyde dehydrogenase (NADP) (No1), encoded by YALI0F26191g.

Genes: YALI0C00253g, YALI0C09636g, YALI0E18238g, YALI0E11099g, YALI0F08415g, YALI0F30481g, YALI0F26191g